One subsystem of Photobacterium_phosphoreum_MAG_02_testmultiplegenomes (TheMEMOLab/SalmonMicrobialGenomeAtlas_SMGA), a genome-scale metabolic model of Photobacterium phosphoreum: 3 reactions and 3 genes.

- 6,7-dihydrobiopterin + H+ + NADH → NAD+ + 5,6,7,8-tetrahydrobiopterin in the cytosol. 6, 7-Dihydropteridine Reductase (EC 1.5.1.34), encoded by Photobacterium_phosphoreum_MAG_02__testmultiplegenomes.RAST.CDS.516 or Photobacterium_phosphoreum_MAG_02__testmultiplegenomes.RAST.CDS.4702.
- GTP + H2O → 7,8-dihydroneopterin 3-triphosphate(4-) + Formate + H+ in the cytosol. GTP Cyclohydrolase I (EC 3.5.4.16), encoded by Photobacterium_phosphoreum_MAG_02__testmultiplegenomes.RAST.CDS.4822.
- 6,7-dihydrobiopterin + H+ + NADPH → NADP+ + 5,6,7,8-tetrahydrobiopterin in the cytosol. NADPH:6, 7-Dihydropteridine Oxidoreductase Ec:1.5.1.34, encoded by Photobacterium_phosphoreum_MAG_02__testmultiplegenomes.RAST.CDS.4702 or Photobacterium_phosphoreum_MAG_02__testmultiplegenomes.RAST.CDS.516.

Genes: Photobacterium_phosphoreum_MAG_02__testmultiplegenomes.RAST.CDS.516, Photobacterium_phosphoreum_MAG_02__testmultiplegenomes.RAST.CDS.4702, Photobacterium_phosphoreum_MAG_02__testmultiplegenomes.RAST.CDS.4822

Subsystem: Tetrahydrobiopterin metabolism